One subsystem of EMBL GEMs Amycolatopsis taiwanensis DSM 45107, a genome-scale metabolic model of Amycolatopsis taiwanensis DSM 45107: 10 reactions and 5 genes.
The model file names no subsystems; reactions are grouped by the subsystem or pathway that their identifiers have in BiGG, VMH, KEGG or MetaCyc, so a group may be only a fragment of its pathway.

- H2O + Two linked disacharide pentapeptide and tripeptide murein units (uncrosslinked, middle of chain) -> D-Alanine + Two linked disacharide tetrapeptide and tripeptide murein units (uncrosslinked, middle of chain) in the periplasm. Murein D,D-carboxypeptidase (murein5p3p) (periplasm) (EC 3.4.16.4), encoded by WP_027942857.1.
- 2 Undecaprenyl-diphospho-N-acetylmuramoyl-(N-acetylglucosamine)-L-ala-D-glu-meso-2,6-diaminopimeloyl-D-ala-D-ala [cytosol] -> 2 H+ [cytosol] + 2 Undecaprenyl diphosphate [cytosol] + Two linked disacharide pentapeptide murein units (uncrosslinked, middle of chain) [periplasm]. Murein polymerizing transglycosylase, encoded by WP_027942805.1 or WP_052372426.1 or (WP_027942805.1 and WP_052371498.1).
- Two linked disacharide pentapeptide murein units (uncrosslinked, middle of chain) -> D-Alanine + Two disacharide linked murein units, pentapeptide crosslinked tetrapeptide (A2pm->D-ala) (middle of chain) in the periplasm. Murein crosslinking transpeptidase 1A:(A2pm->D-ala) (periplasm), encoded by WP_027942324.1 or WP_027942805.1.
- H2O + Two disacharide linked murein units, pentapeptide crosslinked tetrapeptide (A2pm->D-ala) (middle of chain) -> D-Alanine + Two disacharide linked murein units, tetrapeptide corsslinked tetrapeptide (A2pm->D-ala) (middle of chain) in the periplasm. Murein D,D-carboxypeptidase (murein5px4p) (periplasm) (EC 3.4.16.4), encoded by WP_027942857.1.
- Two linked disacharide pentapeptide murein units (uncrosslinked, middle of chain) -> D-Alanyl-D-alanine + Two disacharide linked murein units, pentapeptide corsslinked tripeptide (A2pm->A2pm) (middle of chain) in the periplasm. Murein crosslinking transpeptidase 1B:(A2pm->A2pm) (periplasm), encoded by WP_027942324.1 or WP_027942805.1.
- H2O + Two linked disacharide pentapeptide murein units (uncrosslinked, middle of chain) -> D-Alanine + Two linked disacharide pentapeptide and tetrapeptide murein units (uncrosslinked, middle of chain) in the periplasm. Murein D,D-carboxypeptidase (murein5p5p) (periplasm) (EC 3.4.16.4), encoded by WP_027942857.1.
- H2O + Two linked disacharide pentapeptide and tetrapeptide murein units (uncrosslinked, middle of chain) -> D-Alanine + Two linked disacharide tetrapeptide murein units (uncrosslinked, middle of chain) in the periplasm. Murein D,D-carboxypeptidase (murein5p4p) (periplasm) (EC 3.4.16.4), encoded by WP_027942857.1.
- Undecaprenyl-diphospho-N-acetylmuramoyl-(N-acetylglucosamine)-L-ala-D-glu-meso-2,6-diaminopimeloyl-D-ala-D-ala [cytosol] + Two linked disacharide pentapeptide murein units (uncrosslinked, middle of chain) [periplasm] -> H+ [cytosol] + Undecaprenyl diphosphate [cytosol] + Three linked disacharide pentapeptide murein units (uncrosslinked, middle of chain) [periplasm]. Murein polymerizing transglycosylase 2 (three linked units), encoded by WP_027942805.1 or (WP_027942805.1 and WP_052371498.1).
- Three linked disacharide pentapeptide murein units (uncrosslinked, middle of chain) -> 2 D-Alanine + Three disacharide linked murein units (pentapeptide crosslinked tetrapeptide (A2pm->D-ala) tetrapeptide corsslinked tetrapeptide (A2pm->D-ala)) (middle of chain) in the periplasm. Murein crosslinking transpeptidase 1A:(A2pm->D-ala) (periplasm), encoded by WP_027942324.1 or WP_027942805.1.
- H2O + Three disacharide linked murein units (pentapeptide crosslinked tetrapeptide (A2pm->D-ala) tetrapeptide corsslinked tetrapeptide (A2pm->D-ala)) (middle of chain) -> D-Alanine + Three disacharide linked murein units (tetrapeptide crosslinked tetrapeptide (A2pm->D-ala) & tetrapeptide corsslinked tetrapeptide (A2pm->D-ala)) (middle of chain) in the periplasm. Murein D,D-carboxypeptidase (murein5px4px4p) (periplasm) (EC 3.4.16.4), encoded by WP_027942857.1.

Subsystem: Murein Biosynthesis